EMBL GEMs Sulfurimonas hongkongensis AST 10: Oxidative Phosphorylation
Organism: Sulfurimonas hongkongensis AST 10
15 reactions and 10 genes.
The model file names no subsystems; reactions are grouped by the subsystem or pathway that their identifiers have in BiGG, VMH, KEGG or MetaCyc, so a group may be only a fragment of its pathway.

- ATP [cytosol] + H2O [cytosol] + Calcium [extracellular space] → ADP [cytosol] + Calcium [cytosol] + H+ [cytosol] + Phosphate [cytosol]. Calcium transport via ABC system (EC 3.6.3.8), encoded by WP_021287848.1.
- 0.5 O2 + Plastoquinol → H2O + Plastoquinone in the periplasm. Cytochrome oxidase bd (plastocianine-8  2 protons) (periplasm), no gene assigned.
- Formate [cytosol] + 3 H+ [cytosol] + Ubiquinone-8 [cytosol] → CO2 [cytosol] + Ubiquinol-8 [cytosol] + 2 H+ [extracellular space]. Formate dehydrogenase (quinone-8: 2 protons) (EC 1.2.2.1), encoded by WP_081666492.1.
- 2 H+ [cytosol] + H2 [cytosol] + Ubiquinone-8 [cytosol] → Ubiquinol-8 [cytosol] + 2 H+ [extracellular space]. Hydrogenase (ubiquinone-8: 2 protons), encoded by WP_021286532.1 and WP_021286533.1.
- 2 H+ [cytosol] + H2 [cytosol] + Ubiquinone-8 [cytosol] → Ubiquinol-8 [cytosol] + 2 H+ [periplasm]. Hydrogenase (ubiquinone-8: 2 protons) (periplasm), encoded by WP_021286532.1 and WP_021286533.1.
- 2 H+ [cytosol] + H2 [cytosol] + Menaquinone 8 [cytosol] → Menaquinol 8 [cytosol] + 2 H+ [periplasm]. Hydrogenase (menaquinone8: 2 protons) (periplasm), encoded by WP_021286532.1 and WP_021286533.1.
- H+ + Menaquinone 8 + Nicotinamide adenine dinucleotide - reduced → Menaquinol 8 + Nicotinamide adenine dinucleotide in the cytosol. NADH dehydrogenase (menaquinone-8 & 0 protons), encoded by WP_021287084.1 or WP_021287303.1 or WP_031347770.1.
- H+ + Nicotinamide adenine dinucleotide - reduced + Ubiquinone-8 → Nicotinamide adenine dinucleotide + Ubiquinol-8 in the cytosol. NADH dehydrogenase (ubiquinone-8 ), encoded by WP_021287084.1 or WP_021287303.1.
- H+ + Menaquinone 8 + Nicotinamide adenine dinucleotide phosphate - reduced → Menaquinol 8 + Nicotinamide adenine dinucleotide phosphate in the cytosol. NADPH Quinone Reductase (Menaquinone-8), encoded by WP_031347770.1.
- Ubiquinone-8 + Succinate → Fumarate + Ubiquinol-8 in the cytosol. Succinate dehydrogenase (irreversible), encoded by WP_021288401.1 and WP_021288402.1.
- H+ + Nicotinamide adenine dinucleotide phosphate - reduced + Oxidized thioredoxin → Nicotinamide adenine dinucleotide phosphate + Reduced thioredoxin in the cytosol. Thioredoxin reductase (NADPH) (EC 1.8.1.9), encoded by WP_021287685.1.
- 2-Demethylmenaquinone 8 [cytosol] + 2 H+ [cytosol] + H2 [cytosol] → 2-Demethylmenaquinol 8 [cytosol] + 2 H+ [extracellular space]. Hydrogenase (Demethylmenaquinone-8: 2 protons) (EC 1.18.99.1), encoded by WP_021286532.1 and WP_021286533.1.
- 2-Demethylmenaquinol 8 [cytosol] + H+ [extracellular space] + Trimethylamine N-oxide [extracellular space] → 2-Demethylmenaquinone 8 [cytosol] + H2O [extracellular space] + Trimethylamine [extracellular space]. Trimethylamine N-oxide reductase (demethylmenaquinol 8), no gene assigned.
- 2-Demethylmenaquinone 8 [cytosol] + 2 H+ [cytosol] + H2 [cytosol] → 2-Demethylmenaquinol 8 [cytosol] + 2 H+ [periplasm]. Hydrogenase (Demethylmenaquinone-8: 2 protons) (periplasm) (EC 1.18.99.1), encoded by WP_021286532.1 and WP_021286533.1.
- 2-Demethylmenaquinone 8 + H+ + Nicotinamide adenine dinucleotide - reduced → 2-Demethylmenaquinol 8 + Nicotinamide adenine dinucleotide in the cytosol. NADH dehydrogenase (demethylmenaquinone-8 & 0 protons), encoded by WP_021287084.1 or WP_021287303.1.

Genes: WP_021287848.1, WP_081666492.1, WP_021286532.1, WP_021286533.1, WP_021287084.1, WP_021287303.1, WP_031347770.1, WP_021288401.1, WP_021288402.1, WP_021287685.1